# Pentose and glucuronate interconversions - Hoeflea sp. IMCC20628
KEGG pathway hoe00040
Organism: Hoeflea sp. IMCC20628 (Prokaryotes > Bacteria > Alphaproteobacteria > Hoeflea)
Genes are placed on KEGG's reference pathway by orthology. The organism may not use every step.
Class: Metabolism > Carbohydrate metabolism

Glucuronate degradation, glucuronate => pyruvate + glyceraldehyde-3P (module M00061, complete in this genome)
(1) D-Glucuronate <=> D-Fructuronate (R01482, EC 5.3.1.12). Catalysed by glucuronate isomerase: IMCC20628_00525.
(2) D-Fructuronate <=> D-Mannonate. D-Mannonate + NAD+ <=> D-Fructuronate + NADH + H+ (R02454, EC 1.1.1.57). Catalysed by fructuronate reductase: IMCC20628_00532.
(3) D-Mannonate <=> 2-Dehydro-3-deoxy-D-gluconate. D-Mannonate <=> 2-Dehydro-3-deoxy-D-gluconate + H2O (R05606, EC 4.2.1.8). Catalysed by mannonate dehydratase: IMCC20628_00533.
(4) 2-Dehydro-3-deoxy-D-gluconate <=> 2-Dehydro-3-deoxy-6-phospho-D-gluconate. ATP + 2-Dehydro-3-deoxy-D-gluconate <=> ADP + 2-Dehydro-3-deoxy-6-phospho-D-gluconate (R01541, EC 2.7.1.45). Catalysed by 2-dehydro-3-deoxygluconokinase: IMCC20628_00523.
(5) 2-Dehydro-3-deoxy-6-phospho-D-gluconate <=> Pyruvate + D-Glyceraldehyde 3-phosphate. 2-Dehydro-3-deoxy-6-phospho-D-gluconate <=> D-Glyceraldehyde 3-phosphate + Pyruvate (R05605, EC 4.1.2.14). Catalysed by 2-dehydro-3-deoxyphosphogluconate aldolase / (4S)-4-hydroxy-2-oxoglutarate aldolase: IMCC20628_00292.

Further reactions
  UDP-glucose <=> UDP-glucuronate. UDP-glucose + H2O + 2 NAD+ <=> UDP-glucuronate + 2 NADH + 2 H+ (R00286, EC 1.1.1.22). Catalysed by UDPglucose 6-dehydrogenase: IMCC20628_04715.
  D-Xylulose <=> D-Xylulose 5-phosphate. ATP + D-Xylulose <=> ADP + D-Xylulose 5-phosphate (R01639, EC 2.7.1.17). Catalysed by xylulokinase: IMCC20628_00284, IMCC20628_03169.
  D-Glucose 1-phosphate => UDP-glucose. UTP + D-Glucose 1-phosphate <=> Diphosphate + UDP-glucose (R00289, EC 2.7.7.9). Catalysed by UTP--glucose-1-phosphate uridylyltransferase: IMCC20628_00370.
  D-Galacturonate <=> D-Tagaturonate (R01983, EC 5.3.1.12). Catalysed by glucuronate isomerase: IMCC20628_00525.
  D-Altronate => 2-Dehydro-3-deoxy-D-gluconate. D-Altronate <=> 2-Dehydro-3-deoxy-D-gluconate + H2O (R01540, EC 4.2.1.7). Catalysed by altronate dehydratase large subunit: IMCC20628_00511, IMCC20628_00953.
  D-Xylonate <=> 2-Dehydro-3-deoxy-D-xylonate. D-Xylonate <=> 2-Dehydro-3-deoxy-D-xylonate + H2O (R02429, EC 4.2.1.82). Catalysed by xylonate dehydratase: IMCC20628_02184.
  2,5-Dioxopentanoate => 2-Oxoglutarate. 2,5-Dioxopentanoate + NADP+ + H2O <=> 2-Oxoglutarate + NADPH + H+ (R00264, EC 1.2.1.26). Catalysed by 2,5-dioxopentanoate dehydrogenase: IMCC20628_02049.
  D-Xylose <=> D-Xylulose (R01432, EC 5.3.1.5). Catalysed by xylose isomerase: IMCC20628_00285, IMCC20628_00968.
  D-Xylulose <=> D-Lyxose (R01898, EC 5.3.1.15). Catalysed by D-lyxose ketol-isomerase: IMCC20628_01226.
  5-Dehydro-4-deoxy-D-glucuronate <=> (4S)-4,6-Dihydroxy-2,5-dioxohexanoate (R04383, EC 5.3.1.17). Catalysed by 4-deoxy-L-threo-5-hexosulose-uronate ketol-isomerase: IMCC20628_00530.
  4-Deoxy-L-threo-hex-4-enopyranuronate <=> 5-Dehydro-4-deoxy-D-glucuronate (R13196, EC 4.2.99.25). Catalysed by unsaturated pyranuronate lyase: IMCC20628_00529.
  2-Dehydro-3-deoxy-D-gluconate <=> (4S)-4,6-Dihydroxy-2,5-dioxohexanoate. 2-Dehydro-3-deoxy-D-gluconate + NAD+ <=> (4S)-4,6-Dihydroxy-2,5-dioxohexanoate + NADH + H+ (R01542, EC 1.1.1.127). Catalysed by 2-dehydro-3-deoxy-D-gluconate 5-dehydrogenase: IMCC20628_00324, IMCC20628_00531, IMCC20628_03162.
  D-Ribulose 5-phosphate <=> D-Xylulose 5-phosphate (R01529, EC 5.1.3.1). Catalysed by ribulose-phosphate 3-epimerase: IMCC20628_03345.

Modules complete in this genome
  Glucuronate degradation, glucuronate => pyruvate + glyceraldehyde-3P (M00061)
